Organism: Petunia axillaris
Source: MapMan bin assignment (PLAZA 5.0)

Component ILP1 (1):
Peaxi162Scf00102g00927

Component STIPL (2):
Peaxi162Scf01026g00001, Peaxi162Scf00017g01725

Helicase component Prp43 (1):
Peaxi162Scf00770g00115

MapMan bin: RNA processing > pre-mRNA splicing > spliceosome assembly and disassembly > Intron-Lariat Spliceosome (ILS) complex
Identifier: 16.2.7.3
Parent bin: RNA processing > pre-mRNA splicing > spliceosome assembly and disassembly
Child terms with annotated genes: RNA processing > pre-mRNA splicing > spliceosome assembly and disassembly > Intron-Lariat Spliceosome (ILS) complex > component ILP1 (1); RNA processing > pre-mRNA splicing > spliceosome assembly and disassembly > Intron-Lariat Spliceosome (ILS) complex > component STIPL (2); RNA processing > pre-mRNA splicing > spliceosome assembly and disassembly > Intron-Lariat Spliceosome (ILS) complex > helicase component Prp43 (1)
